One subsystem of Pitalicum (Penicillium-GEMs), a genome-scale metabolic model of Penicillium italicum: 3 reactions and 3 genes.
The model file names no subsystems; reactions are grouped by the subsystem or pathway that their identifiers have in BiGG, VMH, KEGG or MetaCyc, so a group may be only a fragment of its pathway.

1. no name RXN-8442
   H+ + nicotinate + D-ribulose 1-phosphate → phosphate + beta-D-ribosylnicotinate  (CCO-CYTOSOL)
   Genes: KGO63658.1

2. no name ENZRXN-19862
   ATP + beta-D-ribosylnicotinate → ADP + beta-nicotinate D-ribonucleotide + H+  (CCO-CYTOSOL)
   Genes: KGO78433.1

3. nicotinamide-beta-riboside hydrolase
   1-(beta-D ribofuranosyl)nicotinamide + H2O → nicotinamide + D-ribofuranose + H+  (CCO-CYTOSOL)
   Genes: KGO71777.1

Genes: KGO63658.1, KGO71777.1, KGO78433.1

Subsystem: pyridine nucleotide cycling (plants)